Translation factors in Thermocrinis albus DSM 14484

Genome GCF_000025605.1 (Aquificota); 12 of 21 orthologous groups present.

- TufA, Translation elongation factor EF-Tu, a GTPase (COG0050): THAL_RS03100 (WP_012991661.1, 405 aa), THAL_RS03170 (WP_012991674.1, 405 aa)
- Pth, Peptidyl-tRNA hydrolase (COG0193; EC 3.1.1.29): THAL_RS01050 (WP_012991256.1, 190 aa)
- PrfA, Protein chain release factor RF1 (COG0216): THAL_RS07860 (WP_012992579.1, 359 aa)
- Efp, Translation elongation factor P (EF-P)/translation initiation factor 5A (eIF-5A) (COG0231): THAL_RS07805 (WP_012992570.1, 189 aa)
- Tsf, Translation elongation factor EF-Ts (COG0264): THAL_RS07545 (WP_012992519.1, 286 aa)
- InfC, Translation initiation factor IF-3 (COG0290): THAL_RS03425 (WP_012991720.1, 171 aa)
- InfA, Translation initiation factor IF-1 (COG0361): THAL_RS03765 (WP_012991786.1, 80 aa)
- FusA, Translation elongation factor EF-G, a GTPase (COG0480): THAL_RS03105 (WP_012991662.1, 695 aa)
- InfB, Translation initiation factor IF-2, a GTPase (COG0532): THAL_RS01190 (WP_012991283.1, 688 aa)
- PrfB, Protein chain release factor PrfB (COG1186): THAL_RS06945 (WP_012992404.1, 372 aa)
- eRF1, Peptide chain release factor 1 (eRF1) (COG1503): THAL_RS03235 (WP_012991682.1, 402 aa)
- SelB, Selenocysteine-specific translation elongation factor SelB (COG3276): THAL_RS03685 (WP_012991770.1, 575 aa)
Not found in this genome: SUI1 (COG0023), SUI2 (COG1093), GCD2 (COG1184), GCD7 (COG1601), TIF6 (COG1976), EFB1 (COG2092), PrfC (COG4108), TEF1 (COG5256), GCD11 (COG5257)
